RNA biosynthesis > transcriptional regulation > Homeobox  transcription factor superfamily > transcription factor (WOX)
Salvia bowleyana, MapMan bin assignment (PLAZA 5.0)

Identifier: 15.5.3.6
Parent bin: RNA biosynthesis > transcriptional regulation > Homeobox  transcription factor superfamily

Genes assigned to this bin (18):
- SalBow7G1879
- SalBow2G3481
- SalBow6G3595
- SalBow8G2225
- SalBow6G6286
- SalBow6G3430
- SalBow1G4104
- SalBow1G4625
- SalBow8G2504
- SalBow3G2222
- SalBow3G3634
- SalBow3G0443
- SalBow8G2444
- SalBow3G4055
- SalBow4G2582
- SalBow7G1268
- SalBow4G2293
- SalBow1G4507
